Reactions with no subsystem in Bacillus gottheilii FJAT 2394
Subsystem of EMBL GEMs Bacillus gottheilii FJAT 2394, a genome-scale metabolic model of Bacillus gottheilii FJAT 2394. It holds 15 reactions and 13 genes.

1. Cysteine transaminase irreversible (CYSTAi), EC 2.6.1.3
   L-Glutamate + Mercaptopyruvate -> 2-Oxoglutarate + L-Cysteine  (cytosol)

2. SCYSSL (SCYSSL_1)
   2 Reduced glutathione + S-Sulfo-L-cysteine <-> L-Cysteine + Oxidized glutathione + H+ + Sulfite  (cytosol)

3. Biomass reaction (Growth)
   0.000215957 10-Formyltetrahydrofolate + 0.497466 L-Alanine + 0.000215957 S-Adenosyl-L-methionine + 0.286451 L-Arginine + 0.233442 L-Asparagine + 0.233442 L-Aspartate + 52.4155 ATP + 0.00504062 Calcium + 0.00504062 Chloride + 0.000557809 Coenzyme A + 9.68419e-05 Co2+ + 0.129292 CTP + 0.000686609 Cu2+ + 0.0886878 L-Cysteine + 0.0253397 DATP + 0.0261638 DCTP + 0.0261638 DGTP + 0.0253397 DTTP + 0.000215957 Flavin adenine dinucleotide oxidized + 0.00650293 Fe2+ + 0.00756142 Fe3+ + 0.254849 L-Glutamine + 0.254849 L-Glutamate + 0.59329 Glycine + 0.208303 GTP + 47.0666 H2O + 0.0917461 L-Histidine + 0.281354 L-Isoleucine + 0.189029 Potassium + 0.436303 L-Leucine + 0.332324 L-Lysine + 0.148832 L-Methionine + 0.00840103 Magnesium + 0.000215957 5,10-Methylenetetrahydrofolate + 0.000669178 Mn2+ + 9.68419e-05 Menaquinol 8 + 0.00177318 Nicotinamide adenine dinucleotide + 0.000432883 Nicotinamide adenine dinucleotide phosphate + 0.179414 L-Phenylalanine + 0.214074 L-Proline + 0.000215957 Pyridoxal 5'-phosphate + 0.000215957 Riboflavin + 0.208977 L-Serine + 0.004201 Sulfate + 0.000215957 5,6,7,8-Tetrahydrofolate + 0.000215957 Thiamine diphosphate + 0.245675 L-Threonine + 0.0550478 L-Tryptophan + 0.133541 L-Tyrosine + 0.0968419 Undecaprenyl-diphospho-N-acetylmuramoyl-(N-acetylglucosamine)-L-ala-D-glu-meso-2,6-diaminopimeloyl-D-ala-D-ala + 0.139553 UTP + 0.409798 L-Valine + 0.000330231 Zinc -> 52.2462 ADP + 52.2462 H+ + 52.242 Phosphate + 0.749462 Diphosphate  (cytosol)

4. Cystathionine b synthase (CYSTS_2)
   L-Homocysteine + L-Serine -> H2O + L Cystathionine  (cytosol)
   Genes: WP_066443246.1

5. Cystathionine g lyase (CYSTGL_1)
   H2O + L Cystathionine -> 2-Oxobutanoate + L-Cysteine + Ammonium  (cytosol)
   Genes: WP_066443248.1

6. 3 hydroxyacyl CoA dehydratase  3 hydroxydodecanoyl CoA (ECOAH5_2)
   (S)-3-Hydroxydodecanoyl-CoA <-> H2O + Trans Dodec 2 enoyl CoA  (cytosol)
   Genes: WP_066443089.1 or WP_066447745.1

7. Glutathione peroxidase (GTHPe_1)
   Oxidized glutathione + 2 H2O <-> 2 Reduced glutathione + Hydrogen peroxide  (extracellular space)
   Genes: WP_066449275.1

8. 3 hydroxyacyl CoA dehydrogenase  acetoacetyl CoA (HACD1_2)
   Acetoacetyl-CoA + H+ + Nicotinamide adenine dinucleotide - reduced <-> Nicotinamide adenine dinucleotide + S 3 Hydroxybutyryl CoA  (cytosol)
   Genes: WP_066442282.1 or WP_066442752.1

9. 3 hydroxyacyl CoA dehydratase  3 hydroxybutanoyl CoA (ECOAH1_2)
   S 3 Hydroxybutyryl CoA <-> Crotonoyl-CoA + H2O  (cytosol)
   Genes: WP_066443089.1 or WP_066447745.1

10. Hydroxymethylglutaryl CoA synthase (ir) (HMGCOASi), EC 2.3.3.10
   Acetoacetyl-CoA + Acetyl-CoA + H2O -> Coenzyme A + H+ + Hydroxymethylglutaryl CoA  (cytosol)

11. IMP cyclohydrolase (ICH), EC 3.5.4.10
   5-Formamido-1-(5-phospho-D-ribosyl)imidazole-4-carboxamide -> H2O + IMP  (cytosol)
   Genes: WP_066450359.1

12. Methylmalonate semialdehyde dehydrogenase (MMSAD1_1)
   Coenzyme A + Nicotinamide adenine dinucleotide + 2R 2 Methyl 3 oxopropanoate -> CO2 + Nicotinamide adenine dinucleotide - reduced + Propanoyl-CoA  (cytosol)
   Genes: WP_066445418.1

13. Nicotinate phosphoribosyltransferase (NCTPPRT)
   Nicotinate D-ribonucleotide + Diphosphate <-> H+ + Nicotinate + 5-Phospho-alpha-D-ribose 1-diphosphate  (cytosol)
   Genes: WP_066445153.1

14. Phosphoglycerate kinase (PGK_1)
   3-Phospho-D-glyceroyl phosphate + ADP <-> 3-Phospho-D-glycerate + ATP  (cytosol)
   Genes: WP_066442635.1

15. Phosphoglycerate mutase (PGM_1), EC 5.4.2.12
   3-Phospho-D-glycerate <-> D-Glycerate 2-phosphate  (cytosol)
   Genes: WP_066442637.1 or WP_066446313.1

Genes: WP_066443248.1, WP_066443246.1, WP_066443089.1, WP_066447745.1, WP_066449275.1, WP_066442282.1, WP_066442752.1, WP_066450359.1, WP_066445418.1, WP_066445153.1, WP_066442635.1, WP_066442637.1, WP_066446313.1